L-isoleucine biosynthesis in Halomonas chromatireducens

Class: Amino-acid biosynthesis. Proteins placed by automatic annotation (unreviewed entries).

Sub-pathway: 2-oxobutanoate from L-threonine
Step 1 of 1: threonine ammonia-lyase (EC 4.3.1.19). Genes: ilvA (LOKO_01068, A0A0X8HCM9)
  L-threonine = 2-oxobutanoate + NH4(+) [RHEA:22108]

Sub-pathway: L-isoleucine from 2-oxobutanoate
Step 1 of 4: acetolactate synthase (EC 2.2.1.6). Genes: ilvI (LOKO_00090, A0A0X8HB23), ilvH (LOKO_00091, A0A120JVH6)
  2 pyruvate + H(+) = (2S)-2-acetolactate + CO2 [RHEA:25249]
Step 2 of 4: ketol-acid reductoisomerase (NADP(+)) (EC 1.1.1.86); ketol-acid reductoisomerase [NAD(P)(+)] (EC 1.1.1.383). Genes: ilvC (LOKO_00093, A0A109UKM8)
  (2R)-2,3-dihydroxy-3-methylbutanoate + NADP(+) = (2S)-2-acetolactate + NADPH + H(+) [RHEA:22068]
  (2R,3R)-2,3-dihydroxy-3-methylpentanoate + NADP(+) = (S)-2-ethyl-2-hydroxy-3-oxobutanoate + NADPH + H(+) [RHEA:13493]
Step 3 of 4: dihydroxy-acid dehydratase (EC 4.2.1.9). Genes: ilvD_1 (LOKO_00753, A0A0X8HBZ4), ilvD_2 (LOKO_03719, A0A0X8HHL4)
  (2R)-2,3-dihydroxy-3-methylbutanoate = 3-methyl-2-oxobutanoate + H2O [RHEA:24809]
  (2R,3R)-2,3-dihydroxy-3-methylpentanoate = (S)-3-methyl-2-oxopentanoate + H2O [RHEA:27694]
Step 4 of 4: branched-chain-amino-acid transaminase (EC 2.6.1.42). Genes: ilvE_3 (LOKO_03060, A0A109UMV6)
  L-leucine + 2-oxoglutarate = 4-methyl-2-oxopentanoate + L-glutamate [RHEA:18321]
  L-isoleucine + 2-oxoglutarate = (S)-3-methyl-2-oxopentanoate + L-glutamate [RHEA:24801]
  L-valine + 2-oxoglutarate = 3-methyl-2-oxobutanoate + L-glutamate [RHEA:24813]
Step 4 of 4: branched-chain-amino-acid transaminase (EC 2.6.1.42). Genes: ilvE_1 (LOKO_01974, A0A120JW28)
  L-isoleucine + 2-oxoglutarate = (S)-3-methyl-2-oxopentanoate + L-glutamate [RHEA:24801]
  L-valine + 2-oxoglutarate = 3-methyl-2-oxobutanoate + L-glutamate [RHEA:24813]
  L-leucine + 2-oxoglutarate = 4-methyl-2-oxopentanoate + L-glutamate [RHEA:18321]
